GMP biosynthesis in Bergeyella zoohelcum ATCC 43767

Class: Purine metabolism. Proteins placed by automatic annotation (unreviewed entries).

Sub-pathway: GMP from XMP (L-Gln route)
Step 1 of 1: GMP synthase (glutamine-hydrolyzing) (EC 6.3.5.2). Genes: guaA (HMPREF9699_02014, K1LQ31)
  XMP + L-glutamine + ATP + H2O = GMP + L-glutamate + AMP + diphosphate + 2 H(+) [RHEA:11680]
